A KEGG organism pathway
Organism: Uncinocarpus reesii (Eukaryotes > Fungi > Ascomycetes > Eurotiomycetes)
The steps and any description are KEGG's general ones. This genome's genes are matched to them by orthology.

Genes
  UREG_07512: similar to splicing factor SF1 [K13095]
  UREG_01685: splicing factor U2AF 23 kDa subunit [K12836]
  UREG_01864: hypothetical protein [K12837]
  UREG_03442: similar to pre-mRNA splicing factor [K12811; EC 5.6.2.7]
  UREG_05971: ATP-dependent RNA helicase SUB2 [K12812; EC 5.6.2.7]
  UREG_02508: similar to pre-mRNA splicing factor RNA helicase PRP28 [K12858; EC 5.6.2.7]
  UREG_01530: similar to pre-mRNA splicing factor [K12854; EC 5.6.2.6]
  UREG_01472: 116 kDa U5 small nuclear ribonucleoprotein component (U5 snRNP-specific protein) [K12852]
  UREG_00888: ATP-dependent RNA helicase DHX8 [K12813; EC 5.6.2.6]
  UREG_00518: hypothetical protein [K28450]
  UREG_03952: cell cycle control protein cwf16 [K28527]
  UREG_01823: pre-mRNA splicing factor ATP-dependent RNA helicase prp16 [K12815; EC 5.6.2.6]
  UREG_02293: hypothetical protein [K12816]
  UREG_03903: hypothetical protein [K12817]
  UREG_00450: hypothetical protein [K12819]
  UREG_00720: ATP-dependent RNA helicase DHX8 [K12818; EC 5.6.2.6]
  UREG_05213: pre-mRNA splicing factor ATP-dependent RNA helicase PRP43 [K12820; EC 5.6.2.6]
  UREG_00987: similar to small nuclear ribonucleoprotein smd1 [K11087]
  UREG_05002: small nuclear ribonucleoprotein Sm D2 [K11096]
  UREG_03316: small nuclear ribonucleoprotein SM D3 [K11088]
  UREG_01549: hypothetical protein [K11099]
  UREG_04955: hypothetical protein [K11093]
  UREG_00578: hypothetical protein [K11095]
  UREG_03423: hypothetical protein [K12821]
  UREG_02211: ATP-dependent RNA helicase p62 [K12823; EC 5.6.2.7]
  UREG_07837: hypothetical protein [K11094]
  UREG_00483: hypothetical protein [K12825]
  UREG_05322: hypothetical protein [K12826]
  UREG_03966: hypothetical protein [K12827]
  UREG_01851: U2 snRNP component prp10 [K12828]
  UREG_04061: hypothetical protein [K12829]
  UREG_03498: pre-mRNA splicing factor rse1 [K12830]
  UREG_03156: splicing factor 3B subunit 4 [K12831]
  UREG_02079: hypothetical protein [K12832]
  UREG_00940: pre-mRNA branch site protein p14 [K12833]
  UREG_04883: pre-mRNA splicing factor ini1 [K12834]
  UREG_01308: hypothetical protein [K12839]
  UREG_05557: hypothetical protein [K12840]
  UREG_07392: hypothetical protein [K12842]
  UREG_04988: hypothetical protein [K12622]
  UREG_05838: similar to Lsm6 protein [K12625]
  UREG_07058: hypothetical protein [K12626]
  UREG_05857: hypothetical protein [K12627]
  UREG_07207: hypothetical protein [K12843]
  UREG_01519: hypothetical protein [K12662]
  UREG_03428: hypothetical protein [K12844]
  UREG_00700: NHP2/L7aE family protein [K12845]
  UREG_00934: hypothetical protein [K12855]
  UREG_01779: pre-mRNA processing splicing factor 8 [K12856]
  UREG_02104: WD-repeat protein 57 [K12857]
  UREG_03384: mitosis protein dim1 [K12859]
  UREG_03536: hypothetical protein [K12846]
  UREG_04776: hypothetical protein [K12847]
  UREG_05145: hypothetical protein [K11984]
  UREG_07187: similar to possible zinc finger protein [K12848]
  UREG_03749: hypothetical protein [K12849]
  UREG_04957: hypothetical protein [K10599; EC 2.3.2.27]
  UREG_00734: pre-mRNA splicing factor cef-1 [K12860]
  UREG_01980: hypothetical protein [K12861]
  UREG_03391: pre-mRNA splicing factor prp46 [K12862]
  UREG_00774: hypothetical protein [K12863]
  UREG_02144: hypothetical protein [K12864]
  UREG_01466: heat shock protein SSB1 [K03283]
  UREG_03219: heat shock 70 kDa protein [K03283]
  UREG_03916: nuclear protein SkiP [K06063]
  UREG_05246: pre-mRNA splicing factor syf-1 [K12867]
  UREG_03271: hypothetical protein [K12868]
  UREG_03429: pre-mRNA splicing factor CLF1 [K12869]
  UREG_03692: pre-mRNA splicing factor isy1 [K12870]
  UREG_04503: peptidyl-prolyl cis-trans isomerase ppi1 [K12733; EC 5.2.1.8]
  UREG_05770: hypothetical protein [K12871]
  UREG_02520: pre-mRNA splicing factor slt-11 [K12872]
  UREG_04034: cell cycle control protein cwf14 [K12873]
  UREG_02633: hypothetical protein [K12874]
  UREG_02813: hypothetical protein [K13106]
  UREG_03685: U2 snRNP component IST3 [K13107]
  UREG_07433: hypothetical protein [K13108]
  UREG_03967: eukaryotic initiation factor 4A-12 [K13025; EC 5.6.2.7]
  UREG_01752: RNA-binding protein 8A [K12876]
  UREG_05915: mago nashi protein [K12877]
  UREG_02634: hypothetical protein [K12878]
  UREG_04310: hypothetical protein [K12879]
  UREG_03484: hypothetical protein [K12880]
  UREG_04702: hypothetical protein [K12881]
  UREG_02274: hypothetical protein [K13174]
  UREG_03140: hypothetical protein [K12882]

This pathway is Spliceosome - Uncinocarpus reesii.
KEGG pathway ure03040
Class: Genetic Information Processing > Transcription
